Pathway: Teichoic acid biosynthesis - Acinetobacter corruptisaponis
KEGG pathway acot00552
Organism: Acinetobacter corruptisaponis (Prokaryotes > Bacteria > other Gammaproteobacteria > Acinetobacter)
Projected from a reference pathway through KEGG orthologs, so not all of it need apply to this organism.
Only part of this genome's gene assignments is listed here.
Class: Metabolism > Glycan biosynthesis and metabolism

[Reactions]
- di-trans,poly-cis-Undecaprenyl diphosphate => di-trans,poly-cis-Undecaprenyl phosphate. di-trans,poly-cis-Undecaprenyl diphosphate + H2O <=> di-trans,poly-cis-Undecaprenyl phosphate + Orthophosphate (R05627, EC 3.6.1.27). Catalysed by undecaprenyl-diphosphatase: QLH32_07090.
